Phosphonate and phosphinate metabolism in [Eubacterium] eligens (metagenomic species pangenome msp_0029)
Subsystem of Gut microbiome atlas model msp_0029, a genome-scale metabolic model of [Eubacterium] eligens (metagenomic species pangenome msp_0029). It holds 5 reactions.
The model file names no subsystems; reactions are grouped by the subsystem or pathway that their identifiers have in BiGG, VMH, KEGG or MetaCyc, so a group may be only a fragment of its pathway.

reaction | equation | compartment | EC | gene rule | PMID
Phosphoenolpyruvate 2,3-phosphonomutase | Phosphoenolpyruvate -> H+ + 3-Phosphonopyruvate | cytosol | 5.4.2.9 | - | -
3-phosphonopyruvate carboxy-lyase | H+ + 3-Phosphonopyruvate -> CO2 + Phosphonoacetaldehyde | cytosol | 4.1.1.82 | - | -
(2-Aminoethyl)phosphonate:pyruvate aminotransferase | Pyruvate + Ciliatine <-> L-Alanine + Phosphonoacetaldehyde | cytosol | 2.6.1.37 | - | -
CTP:choline-phosphate cytidylyltransferase | CTP + H+ + 2-Trimethylaminoethylphosphonate <-> PPi + CMP-2-trimethylaminoethylphosphonate | cytosol | 2.7.7.15 | - | -
acetyl-CoA:demethylphosphinothricin N-acetyltransferase | Acetyl-CoA + Demethylphosphinothricin <-> CoA + N-Adpt | cytosol | 2.3.1.-, 2.3.1.183 | - | -